A KEGG organism pathway
Organism: Mycolicibacterium vaccae (Prokaryotes > Bacteria > Actinomycetota > Mycolicibacterium)
The steps and any description are KEGG's general ones. This genome's genes are matched to them by orthology.

Reactions
* Formamide => Ammonia. Formamide + H2O <=> Formate + Ammonia (R00524, EC 3.5.1.49). Catalysed by formamidase: MYVA_2472, amiF1 (MYVA_1390), amiF2 (MYVA_3807), MYVA_4460.
* alpha-Aminopropiononitrile => Alanine. alpha-Aminopropiononitrile + 2 H2O <=> Alanine + Ammonia (R03542, EC 3.5.5.1). Catalysed by nitrilase: MYVA_2107.
* gamma-Amino-gamma-cyanobutanoate => Glutamate. gamma-Amino-gamma-cyanobutanoate + 2 H2O <=> Glutamate + Ammonia (R01887, EC 3.5.5.1). Catalysed by nitrilase: MYVA_2107.
* L-Asparagine => L-Aspartate. L-Asparagine + H2O <=> L-Aspartate + Ammonia (R00485, EC 3.5.1.1). Catalysed by L-asparaginase: MYVA_2668.
* 3-Cyano-L-alanine => gamma-Glutamyl-beta-cyanoalanine. 3-Cyano-L-alanine + L-Glutamate <=> gamma-Glutamyl-beta-cyanoalanine + H2O (R03970, EC 2.3.2.2). Catalysed by gamma-glutamyltranspeptidase / glutathione hydrolase: ggt (MYVA_1138), MYVA_1590, MYVA_2601.
* 3-Aminopropiononitrile => gamma-Glutamyl-beta-aminopropiononitrile. 3-Aminopropiononitrile + L-Glutamate <=> gamma-Glutamyl-beta-aminopropiononitrile + H2O (R03971, EC 2.3.2.2). Catalysed by gamma-glutamyltranspeptidase / glutathione hydrolase: ggt, MYVA_1590, MYVA_2601.
* Dhurrin => (S)-4-Hydroxymandelonitrile. Dhurrin + H2O <=> (S)-4-Hydroxymandelonitrile + beta-D-Glucose (R10035, EC 3.2.1.21). Catalysed by beta-glucosidase: MYVA_5828.
* Glycine <=> L-Serine. 5,10-Methylenetetrahydrofolate + Glycine + H2O <=> Tetrahydrofolate + L-Serine (R00945, EC 2.1.2.1). Catalysed by glycine hydroxymethyltransferase: glyA (MYVA_4482).
* Prunasin => Mandelonitrile. Prunasin + H2O <=> Mandelonitrile + D-Glucose (R02558, EC 3.2.1.21). Catalysed by beta-glucosidase: MYVA_5828.
* Amygdalin => Prunasin. Prunasin + D-Glucose <=> Amygdalin + H2O (R02985, EC 3.2.1.21). Catalysed by beta-glucosidase: MYVA_5828.
* Lotaustralin => (2R)-2-Hydroxy-2-methylbutanenitrile. Lotaustralin + H2O <=> (2R)-2-Hydroxy-2-methylbutanenitrile + beta-D-Glucose (R10039, EC 3.2.1.21). Catalysed by beta-glucosidase: MYVA_5828.
* Linamarin => Acetone cyanohydrin. Linamarin + H2O <=> Acetone cyanohydrin + beta-D-Glucose (R10040, EC 3.2.1.21). Catalysed by beta-glucosidase: MYVA_5828.

Name of this pathway: Cyanoamino acid metabolism - Mycolicibacterium vaccae
KEGG pathway mvq00460
Class: Metabolism > Metabolism of other amino acids
